PLCB2: predicted functional interactions
Reactome functional interaction network. Organism: Homo sapiens.

- PLCB2 has a predicted functional interaction (classifier score) with ALK (0.91), ARHGAP30 (0.88), GNAI2 (0.88), GNAI3 (0.88), GNAT1 (0.88), GNAZ (0.88), LCP2 (0.89), SLA (0.89).